D-Amino acid metabolism - Phanerochaete carnosa
KEGG pathway pco00470
Organism: Phanerochaete carnosa (Eukaryotes > Fungi > Basidiomycetes > Agaricomycetes)
Derived from the reference map by orthology, which does not show that the pathway is active here.
Class: Metabolism > Metabolism of other amino acids

## Reactions
- cis-4-Hydroxy-D-proline => 1-Pyrroline-4-hydroxy-2-carboxylate. cis-4-Hydroxy-D-proline + Oxygen <=> 1-Pyrroline-4-hydroxy-2-carboxylate + Hydrogen peroxide (R04221, EC 1.4.3.3). Catalysed by D-amino-acid oxidase: PHACADRAFT_172168, PHACADRAFT_258655, PHACADRAFT_210477, PHACADRAFT_24819.
- D-Arginine => D-Ornithine. D-Arginine + H2O <=> D-Ornithine + Urea (R02458, EC 3.5.3.10). Catalysed by guanidinobutyrase / D-arginase: PHACADRAFT_83422, PHACADRAFT_259485, PHACADRAFT_256966.
- D-Ornithine => 5-Amino-2-oxopentanoic acid. D-Ornithine + H2O + Oxygen <=> 5-Amino-2-oxopentanoic acid + Ammonia + Hydrogen peroxide (R02457, EC 1.4.3.3). Catalysed by D-amino-acid oxidase: PHACADRAFT_172168, PHACADRAFT_258655, PHACADRAFT_210477, PHACADRAFT_24819.
- D-Arginine => 5-Guanidino-2-oxopentanoate. D-Arginine + H2O + Oxygen <=> 5-Guanidino-2-oxopentanoate + Ammonia + Hydrogen peroxide (R02923, EC 1.4.3.3). Catalysed by D-amino-acid oxidase: PHACADRAFT_172168, PHACADRAFT_258655, PHACADRAFT_210477, PHACADRAFT_24819.
- D-Serine <=> Pyruvate. D-Serine <=> Pyruvate + Ammonia (R00221, EC 4.3.1.18). Catalysed by D-serine ammonia-lyase: PHACADRAFT_134256.
- D-Proline => 1-Pyrroline-2-carboxylate. D-Proline + Oxygen <=> 1-Pyrroline-2-carboxylate + Hydrogen peroxide (R02894, EC 1.4.3.3). Catalysed by D-amino-acid oxidase: PHACADRAFT_172168, PHACADRAFT_258655, PHACADRAFT_210477, PHACADRAFT_24819.
